# Secondary metabolism > terpenoids > carotenoid biosynthesis > carotenes > lycopene epsilon cyclase (LCY-e)

Organism: Phyllostachys edulis
Source: MapMan bin assignment (PLAZA 5.0)

Genes assigned to this bin (2):
- PH02Gene28284
- PH02Gene46733

Identifier: 9.1.6.1.5
Parent bin: Secondary metabolism > terpenoids > carotenoid biosynthesis > carotenes
